Organism: Setaria italica
Source: MapMan bin assignment (PLAZA 5.0)

Genes assigned to this bin (1):
- Seita.7G183200

MapMan bin: Photosynthesis > photophosphorylation > chlororespiration > NADH dehydrogenase-like (NDH) complex > subcomplex A > component NdhM
Identifier: 1.1.8.1.2.6
Parent bin: Photosynthesis > photophosphorylation > chlororespiration > NADH dehydrogenase-like (NDH) complex > subcomplex A
